Organism: Micrococcus flavus. Proteins placed by automatic annotation (unreviewed entries).

Member: 3-hydroxyacyl-CoA dehydrogenase (EC 1.1.1.35). Genes: BJ976_000891 (A0A4Y8X150)
  a (3S)-3-hydroxyacyl-CoA + NAD(+) = a 3-oxoacyl-CoA + NADH + H(+) [RHEA:22432]

Pathway: fatty acid beta-oxidation (lipid metabolism) in Micrococcus flavus.
